UMP biosynthesis via de novo pathway in Desulfosporosinus youngiae DSM 17734

Class: Pyrimidine metabolism. Proteins placed by automatic annotation (unreviewed entries).

Sub-pathway: (S)-dihydroorotate from bicarbonate
Step 1 of 3: carbamoyl-phosphate synthase (glutamine-hydrolyzing) (EC 6.3.5.5); glutaminase (EC 3.5.1.2). Genes: carA (DesyoDRAFT_0311, H5XRW9), carA (DesyoDRAFT_4555, H5XY06)
  hydrogencarbonate + L-glutamine + 2 ATP + H2O = carbamoyl phosphate + L-glutamate + 2 ADP + phosphate + 2 H(+) [RHEA:18633]
  L-glutamine + H2O = L-glutamate + NH4(+) [RHEA:15889]
Step 1 of 3: carbamoyl-phosphate synthase (glutamine-hydrolyzing) (EC 6.3.5.5); carbamoyl-phosphate synthase (ammonia) (EC 6.3.4.16). Genes: carB (DesyoDRAFT_0312, H5XRX0), carB (DesyoDRAFT_4554, H5XY05), carB (DesyoDRAFT_4308, H5XY53)
  hydrogencarbonate + L-glutamine + 2 ATP + H2O = carbamoyl phosphate + L-glutamate + 2 ADP + phosphate + 2 H(+) [RHEA:18633]
  hydrogencarbonate + NH4(+) + 2 ATP = carbamoyl phosphate + 2 ADP + phosphate + 2 H(+) [RHEA:18029]
Step 2 of 3: aspartate carbamoyltransferase (EC 2.1.3.2). Genes: pyrB (DesyoDRAFT_4557, H5XY08)
  carbamoyl phosphate + L-aspartate = N-carbamoyl-L-aspartate + phosphate + H(+) [RHEA:20013]
Step 3 of 3: dihydroorotase (EC 3.5.2.3). Genes: pyrC (DesyoDRAFT_4556, H5XY07)
  (S)-dihydroorotate + H2O = N-carbamoyl-L-aspartate + H(+) [RHEA:24296]

Sub-pathway: orotate from (S)-dihydroorotate (NAD(+) route)
Step 1 of 1: dihydroorotate dehydrogenase (NAD(+)) (EC 1.3.1.14). Genes: pyrD (DesyoDRAFT_4552, H5XY03)
  (S)-dihydroorotate + NAD(+) = orotate + NADH + H(+) [RHEA:13513]
  (S)-dihydroorotate + A = orotate + AH2 [RHEA:18073]

Sub-pathway: UMP from orotate
Step 1 of 2: orotate phosphoribosyltransferase (EC 2.4.2.10). Genes: pyrE (DesyoDRAFT_4550, H5XY01)
  orotidine 5'-phosphate + diphosphate = orotate + 5-phospho-alpha-D-ribose 1-diphosphate [RHEA:10380]
Step 2 of 2: orotidine-5'-phosphate decarboxylase (EC 4.1.1.23). Genes: pyrF (DesyoDRAFT_4551, H5XY02)
  orotidine 5'-phosphate + H(+) = UMP + CO2 [RHEA:11596]
